# Cell wall organisation > callose

Organism: Manihot esculenta
Source: MapMan bin assignment (MapMan store resource 540)

Cell wall organisation > callose > callose synthase (12):
- LOC110624885 (callose synthase 1)
- LOC110630162 (callose synthase 12)
- LOC110605207 (callose synthase 11)
- LOC110628216 (callose synthase 5)
- LOC110602143 (callose synthase 3)
- manes.s000600
- LOC110602142 (callose synthase 9)
- LOC110609051 (callose synthase 7)
- LOC110617464 (callose synthase 10)
- LOC110601624 (putative callose synthase 8)
- manes.16g027400
- LOC110611097 (callose synthase 3)

Cell wall organisation > callose > regulatory beta-1,3 glucanase (pdBG) (7):
LOC110602821, LOC110600738, LOC110601435, LOC110606194, LOC110604428, LOC110605287, manes.16g053400

Cell wall organisation > callose > regulatory beta-1,3 glucanase (BG_ppap) (1):
- LOC110626994 (glucan endo-1,3-beta-glucosidase 11)

Identifier: 21.7
Parent bin: Cell wall organisation
Child terms with annotated genes: Cell wall organisation > callose > callose synthase (12); Cell wall organisation > callose > regulatory beta-1,3 glucanase (pdBG) (7); Cell wall organisation > callose > regulatory beta-1,3 glucanase (BG_ppap) (1)
